EMBL GEMs Silicibacter lacuscaerulensis ITI 1157: Citric Acid Cycle
Organism: Silicibacter lacuscaerulensis ITI 1157
9 reactions and 7 genes.
The model file names no subsystems; reactions are grouped by the subsystem or pathway that their identifiers have in BiGG, VMH, KEGG or MetaCyc, so a group may be only a fragment of its pathway.

1. Oxoglutarate dehydrogenase (dihydrolipoamide S-succinyltransferase), EC 2.3.1.61
   CoA + S Succinyldihydrolipoamide → Succinyl-CoA + Dihydrolipoamide  (cytosol)
   Genes: WP_005978940.1

2. Succinyl-CoA synthetase (ADP-forming), EC 6.2.1.5
   ATP + CoA + Succinate ⇌ ADP + Phosphate + Succinyl-CoA  (cytosol)
   Genes: WP_005978933.1 and WP_005978934.1

3. Fumarate reductase, EC 1.3.99.1
   2-Demethylmenaquinol 8 + Fumarate → 2-Demethylmenaquinone 8 + Succinate  (cytosol)

4. Malate dehydrogenase, EC 1.1.1.37
   L-Malate + NAD+ ⇌ H+ + NADH + Oxaloacetate  (cytosol)
   Genes: WP_005978930.1

5. Citrate synthase, EC 2.3.3.3
   Acetyl-CoA + H2O + Oxaloacetate → Citrate + CoA + H+  (cytosol)
   Genes: WP_005982940.1

6. Aconitase, EC 4.2.1.3
   Citrate ⇌ Isocitrate  (cytosol)
   Genes: WP_005982377.1

7. Aconitase (half-reaction B, Isocitrate hydro-lyase), EC 4.2.1.3
   Cis-Aconitate + H2O ⇌ Isocitrate  (cytosol)
   Genes: WP_005982377.1

8. Isocitrate dehydrogenase (NADP), EC 1.1.1.42
   Isocitrate + NADP+ ⇌ 2-Oxoglutarate + CO2 + NADPH  (cytosol)
   Genes: WP_005977266.1

9. Aconitase (half-reaction A, Citrate hydro-lyase), EC 4.2.1.3
   Citrate ⇌ Cis-Aconitate + H2O  (cytosol)
   Genes: WP_005982377.1

Genes: WP_005982377.1, WP_005978940.1, WP_005982940.1, WP_005977266.1, WP_005978930.1, WP_005978933.1, WP_005978934.1